Pathway: Purine metabolism - Marinomonas profundi
KEGG pathway mprf00230
Organism: Marinomonas profundi (Prokaryotes > Bacteria > other Gammaproteobacteria > Marinomonas)
Genes are placed on KEGG's reference pathway by orthology. The organism may not use every step.
Class: Metabolism > Nucleotide metabolism

## De novo purine biosynthesis, PRPP + glutamine => IMP (module M00048, complete in this genome)
1) 5-Phospho-alpha-D-ribose 1-diphosphate + L-Glutamine => 5-Phosphoribosylamine. 5-Phosphoribosylamine + Diphosphate + L-Glutamate <=> L-Glutamine + 5-Phospho-alpha-D-ribose 1-diphosphate + H2O (R01072, EC 2.4.2.14). Catalysed by amidophosphoribosyltransferase: purF (J8N69_15030).
2) 5-Phosphoribosylamine => 5'-Phosphoribosylglycinamide. ATP + 5-Phosphoribosylamine + Glycine <=> ADP + Orthophosphate + 5'-Phosphoribosylglycinamide (R04144, EC 6.3.4.13). Catalysed by phosphoribosylamine---glycine ligase: purD (J8N69_12670).
3) 5'-Phosphoribosylglycinamide => 5'-Phosphoribosyl-N-formylglycinamide. 10-Formyltetrahydrofolate + 5'-Phosphoribosylglycinamide <=> Tetrahydrofolate + 5'-Phosphoribosyl-N-formylglycinamide (R04325, EC 2.1.2.2). Catalysed by phosphoribosylglycinamide formyltransferase 1: purN (J8N69_00335).
4) 5'-Phosphoribosyl-N-formylglycinamide => 2-(Formamido)-N1-(5'-phosphoribosyl)acetamidine. ATP + 5'-Phosphoribosyl-N-formylglycinamide + L-Glutamine + H2O <=> ADP + Orthophosphate + 2-(Formamido)-N1-(5'-phosphoribosyl)acetamidine + L-Glutamate (R04463, EC 6.3.5.3). Catalysed by phosphoribosylformylglycinamidine synthase: purL (J8N69_09110).
5) 2-(Formamido)-N1-(5'-phosphoribosyl)acetamidine => Aminoimidazole ribotide. ATP + 2-(Formamido)-N1-(5'-phosphoribosyl)acetamidine <=> ADP + Orthophosphate + Aminoimidazole ribotide (R04208, EC 6.3.3.1). Catalysed by phosphoribosylformylglycinamidine cyclo-ligase: purM (J8N69_00330).
6) Aminoimidazole ribotide => 5-Carboxyamino-1-(5-phospho-D-ribosyl)imidazole. ATP + Aminoimidazole ribotide + HCO3- <=> ADP + Orthophosphate + 5-Carboxyamino-1-(5-phospho-D-ribosyl)imidazole (R07404, EC 6.3.4.18). Catalysed by 5-(carboxyamino)imidazole ribonucleotide synthase: purK (J8N69_11895).
7) 5-Carboxyamino-1-(5-phospho-D-ribosyl)imidazole <=> 1-(5-Phospho-D-ribosyl)-5-amino-4-imidazolecarboxylate (R07405, EC 5.4.99.18). Catalysed by 5-(carboxyamino)imidazole ribonucleotide mutase: purE (J8N69_11900).
8) 1-(5-Phospho-D-ribosyl)-5-amino-4-imidazolecarboxylate <=> 1-(5'-Phosphoribosyl)-5-amino-4-(N-succinocarboxamide)-imidazole. ATP + 1-(5-Phospho-D-ribosyl)-5-amino-4-imidazolecarboxylate + L-Aspartate <=> ADP + Orthophosphate + 1-(5'-Phosphoribosyl)-5-amino-4-(N-succinocarboxamide)-imidazole (R04591, EC 6.3.2.6). Catalysed by phosphoribosylaminoimidazole-succinocarboxamide synthase: purC (J8N69_16525).
9) 1-(5'-Phosphoribosyl)-5-amino-4-(N-succinocarboxamide)-imidazole <=> 1-(5'-Phosphoribosyl)-5-amino-4-imidazolecarboxamide. 1-(5'-Phosphoribosyl)-5-amino-4-(N-succinocarboxamide)-imidazole <=> Fumarate + 1-(5'-Phosphoribosyl)-5-amino-4-imidazolecarboxamide (R04559, EC 4.3.2.2). Catalysed by adenylosuccinate lyase: purB (J8N69_02910).
10) 1-(5'-Phosphoribosyl)-5-amino-4-imidazolecarboxamide => 1-(5'-Phosphoribosyl)-5-formamido-4-imidazolecarboxamide. 10-Formyltetrahydrofolate + 1-(5'-Phosphoribosyl)-5-amino-4-imidazolecarboxamide <=> Tetrahydrofolate + 1-(5'-Phosphoribosyl)-5-formamido-4-imidazolecarboxamide (R04560, EC 2.1.2.3). Catalysed by phosphoribosylaminoimidazolecarboxamide formyltransferase / IMP cyclohydrolase: purH (J8N69_12675).
11) 1-(5'-Phosphoribosyl)-5-formamido-4-imidazolecarboxamide <=> IMP. IMP + H2O <=> 1-(5'-Phosphoribosyl)-5-formamido-4-imidazolecarboxamide (R01127, EC 3.5.4.10). Catalysed by phosphoribosylaminoimidazolecarboxamide formyltransferase / IMP cyclohydrolase: purH.

## Adenine ribonucleotide degradation, AMP => Urate (module M00958, complete in this genome)
1) AMP => IMP. Reaction R00181. No gene is listed for this step.
2) IMP => Inosine. IMP + H2O <=> Inosine + Orthophosphate (R01126, EC 3.1.3.5). Catalysed by 5'-nucleotidase: J8N69_13495; 5'/3'-nucleotidase: surE (J8N69_01750); 5'-nucleotidase / UDP-sugar diphosphatase: J8N69_07430.
3) From the substrate of step 1: AMP => Adenosine. AMP + H2O <=> Adenosine + Orthophosphate (R00183, EC 3.1.3.5). Catalysed by 5'-nucleotidase: J8N69_13495; 5'/3'-nucleotidase: surE; 5'-nucleotidase / UDP-sugar diphosphatase: J8N69_07430.
4) Adenosine => Inosine. Adenosine + H2O <=> Inosine + Ammonia (R01560, EC 3.5.4.4). Catalysed by purine-nucleoside/S-methyl-5'-thioadenosine phosphorylase / adenosine deaminase: pgeF (J8N69_10600).
5) Inosine <=> Hypoxanthine. Inosine + Orthophosphate <=> Hypoxanthine + alpha-D-Ribose 1-phosphate (R01863, EC 2.4.2.1). Catalysed by purine-nucleoside/S-methyl-5'-thioadenosine phosphorylase / adenosine deaminase: pgeF; purine/pyrimidine-nucleoside phosphorylase: J8N69_00865.
6) Hypoxanthine => Xanthine. Hypoxanthine + NAD+ + H2O <=> Xanthine + NADH + H+ (R01768, EC 1.17.1.4). Catalysed by xanthine dehydrogenase small subunit: xdhA (J8N69_14320); xanthine dehydrogenase large subunit: xdhB (J8N69_14325).
7) Xanthine => Urate. Xanthine + NAD+ + H2O <=> Urate + NADH + H+ (R02103, EC 1.17.1.4). Catalysed by xanthine dehydrogenase small subunit: xdhA; xanthine dehydrogenase large subunit: xdhB.

## Guanine ribonucleotide biosynthesis, IMP => GDP,GTP (module M00050, complete in this genome)
1) IMP => Xanthosine 5'-phosphate. IMP + NAD+ + H2O <=> Xanthosine 5'-phosphate + NADH + H+ (R01130, EC 1.1.1.205). Catalysed by IMP dehydrogenase: guaB (J8N69_10510).
2) Xanthosine 5'-phosphate => GMP. ATP + Xanthosine 5'-phosphate + Ammonia <=> AMP + Diphosphate + GMP (R01230, EC 6.3.5.2). Catalysed by GMP synthase (glutamine-hydrolysing): guaA (J8N69_10515). Alternatively: ATP + Xanthosine 5'-phosphate + L-Glutamine + H2O <=> AMP + Diphosphate + GMP + L-Glutamate (R01231, EC 6.3.5.2). Catalysed by GMP synthase (glutamine-hydrolysing): guaA.
3) GMP <=> GDP. ATP + GMP <=> ADP + GDP (R00332, EC 2.7.4.8). Catalysed by guanylate kinase: gmk (J8N69_07530).
4) GDP <=> GTP. ATP + GDP <=> ADP + GTP (R00330, EC 2.7.4.6). Catalysed by nucleoside-diphosphate kinase: ndk (J8N69_13310).

## Adenine ribonucleotide biosynthesis, IMP => ADP,ATP (module M00049, complete in this genome)
1) IMP => N6-(1,2-Dicarboxyethyl)-AMP. GTP + IMP + L-Aspartate <=> GDP + Orthophosphate + N6-(1,2-Dicarboxyethyl)-AMP (R01135, EC 6.3.4.4). Catalysed by adenylosuccinate synthase: J8N69_14560.
2) N6-(1,2-Dicarboxyethyl)-AMP => AMP. N6-(1,2-Dicarboxyethyl)-AMP <=> Fumarate + AMP (R01083, EC 4.3.2.2). Catalysed by adenylosuccinate lyase: purB.
3) AMP <=> ADP. ATP + AMP <=> 2 ADP (R00127, EC 2.7.4.3). Catalysed by adenylate kinase: adk (J8N69_01990).
4) ADP <=> ATP. ATP + NDP <=> ADP + Nucleoside triphosphate (R00331, EC 2.7.4.6). Catalysed by nucleoside-diphosphate kinase: ndk.

## Deoxyribonucleotide biosynthesis, ADP/GDP/CDP/UDP => dATP/dGTP/dCTP/dUTP (module M00053, complete in this genome)
1) ADP => dADP. dADP + Thioredoxin disulfide + H2O <=> Thioredoxin + ADP (R02017, EC 1.17.4.1). Catalysed by ribonucleoside-diphosphate reductase alpha chain: nrdA (J8N69_12630); ribonucleoside-diphosphate reductase beta chain: nrdB (J8N69_12625).
2) dADP <=> dATP. ATP + dADP <=> ADP + dATP (R01137, EC 2.7.4.6). Catalysed by nucleoside-diphosphate kinase: ndk.
3) New starting compound: GDP => dGDP. dGDP + Thioredoxin disulfide + H2O <=> GDP + Thioredoxin (R02019, EC 1.17.4.1). Catalysed by ribonucleoside-diphosphate reductase alpha chain: nrdA; ribonucleoside-diphosphate reductase beta chain: nrdB.
4) dGDP <=> dGTP. ATP + dGDP <=> ADP + dGTP (R01857, EC 2.7.4.6). Catalysed by nucleoside-diphosphate kinase: ndk.
5) New starting compound: CDP => dCDP. dCDP + Thioredoxin disulfide + H2O <=> Thioredoxin + CDP (R02024, EC 1.17.4.1). Catalysed by ribonucleoside-diphosphate reductase alpha chain: nrdA; ribonucleoside-diphosphate reductase beta chain: nrdB.
6) dCDP => dCTP. ATP + dCDP <=> ADP + dCTP (R02326, EC 2.7.4.6). Catalysed by nucleoside-diphosphate kinase: ndk.
7) New starting compound: UDP => dUDP. dUDP + Thioredoxin disulfide + H2O <=> Thioredoxin + UDP (R02018, EC 1.17.4.1). Catalysed by ribonucleoside-diphosphate reductase alpha chain: nrdA; ribonucleoside-diphosphate reductase beta chain: nrdB.
8) dUDP => dUTP. ATP + dUDP <=> ADP + dUTP (R02331, EC 2.7.4.6). Catalysed by nucleoside-diphosphate kinase: ndk.

## Guanine ribonucleotide degradation, GMP => Urate (module M00959, complete in this genome)
1) GMP => Guanosine. GMP + H2O <=> Guanosine + Orthophosphate (R01227, EC 3.1.3.5). Catalysed by 5'-nucleotidase: J8N69_13495; 5'/3'-nucleotidase: surE; 5'-nucleotidase / UDP-sugar diphosphatase: J8N69_07430.
2) Guanosine <=> Guanine. Guanosine + Orthophosphate <=> Guanine + alpha-D-Ribose 1-phosphate (R02147, EC 2.4.2.1). Catalysed by purine-nucleoside/S-methyl-5'-thioadenosine phosphorylase / adenosine deaminase: pgeF; purine/pyrimidine-nucleoside phosphorylase: J8N69_00865.
3) Guanine => Xanthine. Guanine + H2O <=> Xanthine + Ammonia (R01676, EC 3.5.4.3). Catalysed by guanine deaminase: guaD (J8N69_00985).
4) Xanthine => Urate. Reaction R02103 (xdhA, xdhB), as in step 7 of module M00958.

## Further reactions
- D-Ribose 5-phosphate => 5-Phospho-alpha-D-ribose 1-diphosphate. ATP + D-Ribose 5-phosphate <=> AMP + 5-Phospho-alpha-D-ribose 1-diphosphate (R01049, EC 2.7.6.1). Catalysed by ribose-phosphate pyrophosphokinase: J8N69_02170, J8N69_10655.
- 1-(5'-Phosphoribosyl)-5-amino-4-imidazolecarboxamide <=> 5-Amino-4-imidazolecarboxyamide. 1-(5'-Phosphoribosyl)-5-amino-4-imidazolecarboxamide + Diphosphate <=> 5-Amino-4-imidazolecarboxyamide + 5-Phospho-alpha-D-ribose 1-diphosphate (R04378, EC 2.4.2.7). Catalysed by adenine phosphoribosyltransferase: J8N69_15950.
- AMP => Adenine. AMP + H2O <=> Adenine + D-Ribose 5-phosphate (R00182, EC 3.2.2.4). Catalysed by pyrimidine/purine-5'-nucleotide nucleosidase: J8N69_05200.
- Adenine => Hypoxanthine. Adenine + H2O <=> Hypoxanthine + Ammonia (R01244, EC 3.5.4.2). Catalysed by adenine deaminase: J8N69_15320.
- Hypoxanthine => IMP. IMP + Diphosphate <=> Hypoxanthine + 5-Phospho-alpha-D-ribose 1-diphosphate (R01132, EC 2.4.2.8). Catalysed by hypoxanthine phosphoribosyltransferase: J8N69_13070.
- dAMP <=> dADP. ATP + dAMP <=> ADP + dADP (R01547, EC 2.7.4.3). Catalysed by adenylate kinase: adk.
- dAMP <=> Deoxyadenosine. dAMP + H2O <=> Deoxyadenosine + Orthophosphate (R02088, EC 3.1.3.5). Catalysed by 5'-nucleotidase: J8N69_13495; 5'/3'-nucleotidase: surE; 5'-nucleotidase / UDP-sugar diphosphatase: J8N69_07430.
- AMP <=> Adenine. AMP + Diphosphate <=> Adenine + 5-Phospho-alpha-D-ribose 1-diphosphate (R00190, EC 2.4.2.7). Catalysed by adenine phosphoribosyltransferase: J8N69_15950.
- Inosine <=> IMP. ATP + Inosine <=> ADP + IMP (R01131, EC 2.7.1.73). Catalysed by inosine kinase: J8N69_02665.
- Adenosine <=> Adenine. Adenosine + Orthophosphate <=> Adenine + alpha-D-Ribose 1-phosphate (R01561, EC 2.4.2.1). Catalysed by purine-nucleoside/S-methyl-5'-thioadenosine phosphorylase / adenosine deaminase: pgeF; purine/pyrimidine-nucleoside phosphorylase: J8N69_00865.
- Xanthine => Xanthosine 5'-phosphate. Xanthosine 5'-phosphate + Diphosphate <=> Xanthine + 5-Phospho-alpha-D-ribose 1-diphosphate (R02142, EC 2.4.2.22, 2.4.2.8). Catalysed by hypoxanthine phosphoribosyltransferase: J8N69_13070; xanthine phosphoribosyltransferase: gpt (J8N69_05075).
- Xanthosine 5'-phosphate => Xanthosine. Xanthosine 5'-phosphate + H2O <=> Xanthosine + Orthophosphate (R02719, EC 3.1.3.5). Catalysed by 5'-nucleotidase: J8N69_13495; 5'/3'-nucleotidase: surE; 5'-nucleotidase / UDP-sugar diphosphatase: J8N69_07430.
- Xanthosine <=> Xanthine. Xanthosine + Orthophosphate <=> Xanthine + alpha-D-Ribose 1-phosphate (R02297, EC 2.4.2.1). Catalysed by purine/pyrimidine-nucleoside phosphorylase: J8N69_00865.
- P1,P4-Bis(5'-adenosyl)tetraphosphate => ADP. P1,P4-Bis(5'-adenosyl)tetraphosphate + H2O <=> 2 ADP (R00125, EC 3.6.1.41). Catalysed by bis(5'-nucleosyl)-tetraphosphatase (symmetrical): J8N69_11295.
- ATP => AMP. ATP + H2O <=> AMP + Diphosphate (R00087, EC 3.6.1.9). Catalysed by nucleoside triphosphate diphosphatase: mazG (J8N69_02000).
- GMP <=> Guanosine. ATP + Guanosine <=> ADP + GMP (R01228, EC 2.7.1.73). Catalysed by inosine kinase: J8N69_02665.
- Guanine => GMP. GMP + Diphosphate <=> Guanine + 5-Phospho-alpha-D-ribose 1-diphosphate (R01229, EC 2.4.2.22, 2.4.2.8). Catalysed by hypoxanthine phosphoribosyltransferase: J8N69_13070; xanthine phosphoribosyltransferase: gpt.
- dGTP => dGMP. dGTP + H2O <=> dGMP + Diphosphate (R01855, EC 3.6.1.-). Catalysed by XTP/dITP diphosphohydrolase: rdgB (J8N69_07335).
- dGMP <=> Deoxyguanosine. dGMP + H2O <=> Deoxyguanosine + Orthophosphate (R01968, EC 3.1.3.5). Catalysed by 5'-nucleotidase: J8N69_13495; 5'/3'-nucleotidase: surE; 5'-nucleotidase / UDP-sugar diphosphatase: J8N69_07430.
- dGMP <=> dGDP. ATP + dGMP <=> ADP + dGDP (R02090, EC 2.7.4.8). Catalysed by guanylate kinase: gmk.
- N6-Succino-2-amino-2'-deoxyadenylate => dZMP. N6-Succino-2-amino-2'-deoxyadenylate <=> dZMP + Fumarate (R12851, EC 4.3.2.2). Catalysed by adenylosuccinate lyase: purB.
- dZMP => dZDP. dZMP + ATP <=> dZDP + ADP (R12852, EC 2.7.4.8). Catalysed by guanylate kinase: gmk.
- dZDP => dZTP. dZDP + ATP <=> dZTP + ADP (R12853, EC 2.7.4.6). Catalysed by nucleoside-diphosphate kinase: ndk.
- dGTP => Deoxyguanosine. dGTP + H2O <=> Deoxyguanosine + Triphosphate (R01856, EC 3.1.5.1). Catalysed by dGTPase: J8N69_12855.
- GTP => GMP. GTP + H2O <=> GMP + Diphosphate (R00426, EC 3.6.1.9). Catalysed by nucleoside triphosphate diphosphatase: mazG.
- GTP => Guanosine 3'-diphosphate 5'-triphosphate. ATP + GTP <=> AMP + Guanosine 3'-diphosphate 5'-triphosphate (R00429, EC 2.7.6.5). Catalysed by GTP pyrophosphokinase: relA (J8N69_02005); GTP diphosphokinase / guanosine-3',5'-bis(diphosphate) 3'-diphosphatase: J8N69_07540.
- Guanosine 3'-diphosphate 5'-triphosphate <=> Guanosine 3',5'-bis(diphosphate). Guanosine 3'-diphosphate 5'-triphosphate + H2O <=> Guanosine 3',5'-bis(diphosphate) + Orthophosphate (R03409, EC 3.6.1.11, 3.6.1.40). Catalysed by exopolyphosphatase / guanosine-5'-triphosphate,3'-diphosphate pyrophosphatase: J8N69_09835.
- Guanosine 3',5'-bis(diphosphate) <=> GDP. Guanosine 3',5'-bis(diphosphate) + H2O <=> GDP + Diphosphate (R00336, EC 3.1.7.2). Catalysed by GTP diphosphokinase / guanosine-3',5'-bis(diphosphate) 3'-diphosphatase: J8N69_07540.
- ITP => IDP. ITP + H2O <=> IDP + Orthophosphate (R00719, EC 3.6.1.73). Catalysed by inosine/xanthosine triphosphatase: yjjX (J8N69_15885).
- IDP <=> ITP. ATP + IDP <=> ADP + ITP (R00722, EC 2.7.4.6). Catalysed by nucleoside-diphosphate kinase: ndk.
- ITP => IMP. ITP + H2O <=> IMP + Diphosphate (R00720, EC 3.6.1.66). Catalysed by XTP/dITP diphosphohydrolase: rdgB; nucleoside triphosphate diphosphatase: mazG.
- ADP-ribose => D-Ribose 5-phosphate. ADP-ribose + H2O <=> AMP + D-Ribose 5-phosphate (R01054, EC 3.6.1.13, 3.6.1.-). Catalysed by ADP-ribose diphosphatase: J8N69_11810.
- alpha-D-Ribose 1-phosphate <=> D-Ribose 5-phosphate (R01057, EC 5.4.2.2). Catalysed by phosphoglucomutase: pgm (J8N69_16460).
- XTP => Xanthosine 5'-phosphate. XTP + H2O <=> Xanthosine 5'-phosphate + Diphosphate (R02720, EC 3.6.1.66). Catalysed by XTP/dITP diphosphohydrolase: rdgB.
- dIDP <=> dITP. ATP + dIDP <=> ADP + dITP (R03530, EC 2.7.4.6). Catalysed by nucleoside-diphosphate kinase: ndk.
- dITP => 2'-Deoxyinosine 5'-phosphate. dITP + H2O <=> 2'-Deoxyinosine 5'-phosphate + Diphosphate (R03531, EC 3.6.1.66). Catalysed by XTP/dITP diphosphohydrolase: rdgB.
- 2',3'-Cyclic AMP => 3'-AMP. 2',3'-Cyclic AMP + H2O <=> 3'-AMP (R03537, EC 3.1.4.16). Catalysed by 2',3'-cyclic-nucleotide 2'-phosphodiesterase / 3'-nucleotidase: J8N69_09130.
- 3'-AMP => Adenosine. 3'-AMP + H2O <=> Adenosine + Orthophosphate (R01562, EC 3.1.3.6). Catalysed by 2',3'-cyclic-nucleotide 2'-phosphodiesterase / 3'-nucleotidase: J8N69_09130; 5'/3'-nucleotidase: surE.
- 2',3'-Cyclic GMP => Guanosine 3'-phosphate. 2',3'-Cyclic GMP + H2O <=> Guanosine 3'-phosphate (R05135, EC 3.1.4.16). Catalysed by 2',3'-cyclic-nucleotide 2'-phosphodiesterase / 3'-nucleotidase: J8N69_09130.
- Guanosine 3'-phosphate => Guanosine. Guanosine 3'-phosphate + H2O <=> Guanosine + Orthophosphate (R02148, EC 3.1.3.6). Catalysed by 2',3'-cyclic-nucleotide 2'-phosphodiesterase / 3'-nucleotidase: J8N69_09130; 5'/3'-nucleotidase: surE.
- Sulfate => Adenylyl sulfate. ATP + Sulfate <=> Diphosphate + Adenylyl sulfate (R00529, EC 2.7.7.4). Catalysed by sulfate adenylyltransferase subunit 1: cysN (J8N69_16205); sulfate adenylyltransferase subunit 2: cysD (J8N69_16210).

## Modules complete in this genome
- De novo purine biosynthesis, PRPP + glutamine => IMP (M00048)
- Adenine ribonucleotide biosynthesis, IMP => ADP,ATP (M00049)
- Guanine ribonucleotide biosynthesis, IMP => GDP,GTP (M00050)
- Deoxyribonucleotide biosynthesis, ADP/GDP/CDP/UDP => dATP/dGTP/dCTP/dUTP (M00053)
- PRPP biosynthesis, ribose-5P => PRPP (M00005)
- Guanine ribonucleotide degradation, GMP => Urate (M00959)
- Adenine ribonucleotide degradation, AMP => Urate (M00958)
